Vitamin B6 metabolism - Puccinia striiformis f. sp. tritici (wheat yellow rust fungus)
KEGG pathway pstr00750
Organism: Puccinia striiformis f. sp. tritici (wheat yellow rust fungus) (Eukaryotes > Fungi > Basidiomycetes > Pucciniomycetes)
Derived from the reference map by orthology, which does not show that the pathway is active here.
Class: Metabolism > Metabolism of cofactors and vitamins

[Reactions]
  2-Oxo-3-hydroxy-4-phosphobutanoate <=> O-Phospho-4-hydroxy-L-threonine. O-Phospho-4-hydroxy-L-threonine + 2-Oxoglutarate <=> 2-Oxo-3-hydroxy-4-phosphobutanoate + L-Glutamate (R05085, EC 2.6.1.52). Catalysed by phosphoserine aminotransferase: Pst134EA_017408.
  Pyridoxine phosphate => Pyridoxal phosphate. Pyridoxine phosphate + Oxygen <=> Hydrogen peroxide + Pyridoxal phosphate (R00278, EC 1.4.3.5). Catalysed by pyridoxamine 5'-phosphate oxidase: Pst134EA_022986, Pst134EA_033419.
  D-Ribose 5-phosphate + D-Glyceraldehyde 3-phosphate + L-Glutamine => Pyridoxal phosphate. D-Ribose 5-phosphate + D-Glyceraldehyde 3-phosphate + L-Glutamine <=> Pyridoxal phosphate + L-Glutamate + 3 H2O + Orthophosphate (R10089, EC 4.3.3.6). Catalysed by pyridoxal 5'-phosphate synthase pdxS subunit: Pst134EA_030706; pyridoxal 5'-phosphate synthase pdxT subunit: Pst134EA_028074.
  O-Phospho-4-hydroxy-L-threonine => 4-Hydroxy-L-threonine. O-Phospho-4-hydroxy-L-threonine + H2O <=> 4-Hydroxy-L-threonine + Orthophosphate (R05086, EC 4.2.3.1). Catalysed by threonine synthase: Pst134EA_019028.
  Pyridoxine <=> Pyridoxal. Pyridoxine + NADP+ <=> Pyridoxal + NADPH + H+ (R01708, EC 1.1.1.65). Catalysed by pyridoxine 4-dehydrogenase: Pst134EA_023194, Pst134EA_032136.
  Pyridoxal => Pyridoxal phosphate. ATP + Pyridoxal <=> ADP + Pyridoxal phosphate (R00174, EC 2.7.1.35). Catalysed by pyridoxine kinase: Pst134EA_005325.
  Pyridoxal phosphate => Pyridoxal. Pyridoxal phosphate + H2O <=> Pyridoxal + Orthophosphate (R00173, EC 3.1.3.74). Catalysed by pyridoxal phosphate phosphatase PHOSPHO2: Pst134EA_000110.
  Pyridoxine <=> Pyridoxal. Pyridoxine + Oxygen <=> Pyridoxal + Hydrogen peroxide (R01711, EC 1.4.3.5). Catalysed by pyridoxamine 5'-phosphate oxidase: Pst134EA_022986, Pst134EA_033419.
  Pyridoxine => Pyridoxine phosphate. ATP + Pyridoxine <=> ADP + Pyridoxine phosphate (R01909, EC 2.7.1.35). Catalysed by pyridoxine kinase: Pst134EA_005325.
  Pyridoxine phosphate => Pyridoxine. Pyridoxine + Orthophosphate <=> Pyridoxine phosphate + H2O (R01911, EC 3.1.3.74). Catalysed by pyridoxal phosphate phosphatase PHOSPHO2: Pst134EA_000110.
  Pyridoxamine phosphate => Pyridoxal phosphate. Pyridoxamine phosphate + H2O + Oxygen <=> Pyridoxal phosphate + Ammonia + Hydrogen peroxide (R00277, EC 1.4.3.5). Catalysed by pyridoxamine 5'-phosphate oxidase: Pst134EA_022986, Pst134EA_033419.
  Pyridoxamine <=> Pyridoxal. Pyridoxamine + H2O + Oxygen <=> Pyridoxal + Ammonia + Hydrogen peroxide (R01710, EC 1.4.3.5). Catalysed by pyridoxamine 5'-phosphate oxidase: Pst134EA_022986, Pst134EA_033419.
  Pyridoxamine => Pyridoxamine phosphate. ATP + Pyridoxamine <=> ADP + Pyridoxamine phosphate (R02493, EC 2.7.1.35). Catalysed by pyridoxine kinase: Pst134EA_005325.
  Pyridoxamine phosphate => Pyridoxamine. Pyridoxamine + Orthophosphate <=> Pyridoxamine phosphate + H2O (R02494, EC 3.1.3.74). Catalysed by pyridoxal phosphate phosphatase PHOSPHO2: Pst134EA_000110.

[Modules complete in this genome]
  Pyridoxal phosphate biosynthesis, R5P + glyceraldehyde-3P + glutamine => pyridoxal-P (M00916)
